HSFA7/ HSFA6B-regulatory network-induced by drought and ABA.

Organism: Oryza brachyantha
Source: Plant Reactome R-OBR-9623703

Inferred computationally, by protein orthology, from the curated rice pathway; names of forms and residue numbers follow that pathway's proteins.

Parent pathway: Response to Drought
Contains the pathways:
- Abscisic acid (ABA) mediated signaling

Genes (sub-pathways included) (10): LOC102700420, LOC102707010, LOC102707076, LOC102708684, LOC102710831, OB02G35490, OB04G29410, OB04G29940, OB05G31640, OB05G35460